4-aminobutanoate degradation in Calidris pygmaea

Class: Amino-acid degradation. Proteins placed by automatic annotation (unreviewed entries).

Member: succinate-semialdehyde dehydrogenase (NAD(+)) (EC 1.2.1.24); succinate-semialdehyde dehydrogenase [NAD(P)(+)] (EC 1.2.1.16). Genes: ENSCPGG00000005516.1 (A0A8C3PJZ6)
  succinate semialdehyde + NAD(+) + H2O = succinate + NADH + 2 H(+) [RHEA:13217]
